Aminoacyl-tRNA biosynthesis - Francisella persica
KEGG pathway fper00970
Organism: Francisella persica (Prokaryotes > Bacteria > other Gammaproteobacteria > Francisella)
Projected from a reference pathway through KEGG orthologs, so not all of it need apply to this organism.
Class: Genetic Information Processing > Translation

[Reactions]
- L-Tyrosine => L-Tyrosyl-tRNA(Tyr). ATP + L-Tyrosine + tRNA(Tyr) <=> AMP + Diphosphate + L-Tyrosyl-tRNA(Tyr) (R02918, EC 6.1.1.1). Catalysed by tyrosyl-tRNA synthetase: ACH24_03460.
- L-Alanine => L-Alanyl-tRNA. ATP + L-Alanine + tRNA(Ala) <=> AMP + Diphosphate + L-Alanyl-tRNA (R03038, EC 6.1.1.7). Catalysed by alanyl-tRNA synthetase: ACH24_02200.
- L-Arginine => L-Arginyl-tRNA(Arg). ATP + L-Arginine + tRNA(Arg) <=> AMP + Diphosphate + L-Arginyl-tRNA(Arg) (R03646, EC 6.1.1.19). Catalysed by arginyl-tRNA synthetase: ACH24_01710.
- L-Asparaginyl-tRNA(Asn) => L-Aspartyl-tRNA(Asn). L-Asparaginyl-tRNA(Asn) + L-Glutamate + Orthophosphate + ADP <=> L-Aspartyl-tRNA(Asn) + L-Glutamine + ATP + H2O (R04212, EC 6.3.5.6). Catalysed by aspartyl-tRNA(Asn)/glutamyl-tRNA(Gln) amidotransferase subunit A: ACH24_06465; aspartyl-tRNA(Asn)/glutamyl-tRNA(Gln) amidotransferase subunit B: gatB (ACH24_06470); aspartyl-tRNA(Asn)/glutamyl-tRNA(Gln) amidotransferase subunit C: ACH24_06460.
- L-Cysteine => L-Cysteinyl-tRNA(Cys). ATP + L-Cysteine + tRNA(Cys) <=> AMP + Diphosphate + L-Cysteinyl-tRNA(Cys) (R03650, EC 6.1.1.16). Catalysed by cysteinyl-tRNA synthetase: ACH24_05045.
- L-Glutamine => Glutaminyl-tRNA. ATP + L-Glutamine + tRNA(Gln) <=> AMP + Diphosphate + Glutaminyl-tRNA (R03652, EC 6.1.1.18). Catalysed by glutaminyl-tRNA synthetase: ACH24_01620.
- Glutaminyl-tRNA => L-Glutamyl-tRNA(Gln). Glutaminyl-tRNA + L-Glutamate + Orthophosphate + ADP <=> L-Glutamyl-tRNA(Gln) + L-Glutamine + ATP + H2O (R03905, EC 6.3.5.7). Catalysed by aspartyl-tRNA(Asn)/glutamyl-tRNA(Gln) amidotransferase subunit A: ACH24_06465; aspartyl-tRNA(Asn)/glutamyl-tRNA(Gln) amidotransferase subunit B: gatB; aspartyl-tRNA(Asn)/glutamyl-tRNA(Gln) amidotransferase subunit C: ACH24_06460.
- Glycine => Glycyl-tRNA(Gly). ATP + Glycine + tRNA(Gly) <=> AMP + Diphosphate + Glycyl-tRNA(Gly) (R03654, EC 6.1.1.14). Catalysed by glycyl-tRNA synthetase alpha chain: ACH24_01560; glycyl-tRNA synthetase beta chain: ACH24_02360.
- L-Histidine => L-Histidyl-tRNA(His). ATP + L-Histidine + tRNA(His) <=> AMP + Diphosphate + L-Histidyl-tRNA(His) (R03655, EC 6.1.1.21). Catalysed by histidyl-tRNA synthetase: hisS (ACH24_06615).
- L-Isoleucine => L-Isoleucyl-tRNA(Ile). ATP + L-Isoleucine + tRNA(Ile) <=> AMP + Diphosphate + L-Isoleucyl-tRNA(Ile) (R03656, EC 6.1.1.5). Catalysed by isoleucyl-tRNA synthetase: ileS (ACH24_04600).
- L-Leucine => L-Leucyl-tRNA. ATP + L-Leucine + tRNA(Leu) <=> AMP + Diphosphate + L-Leucyl-tRNA (R03657, EC 6.1.1.4). Catalysed by leucyl-tRNA synthetase: leuS (ACH24_02045).
- L-Lysine => L-Lysyl-tRNA. ATP + L-Lysine + tRNA(Lys) <=> AMP + Diphosphate + L-Lysyl-tRNA (R03658, EC 6.1.1.6). Catalysed by lysyl-tRNA synthetase, class II: ACH24_05670.
- L-Methionyl-tRNA + 10-Formyltetrahydrofolate <=> Tetrahydrofolate + N-Formylmethionyl-tRNA (R03940, EC 2.1.2.9). Catalysed by methionyl-tRNA formyltransferase: fmt (ACH24_03390).
- L-Phenylalanine => L-Phenylalanyl-tRNA(Phe). ATP + L-Phenylalanine + tRNA(Phe) <=> AMP + Diphosphate + L-Phenylalanyl-tRNA(Phe) (R03660, EC 6.1.1.20). Catalysed by phenylalanyl-tRNA synthetase alpha chain: ACH24_02075; phenylalanyl-tRNA synthetase beta chain: ACH24_02070.
- L-Serine => L-Seryl-tRNA(Ser). ATP + L-Serine + tRNA(Ser) <=> AMP + Diphosphate + L-Seryl-tRNA(Ser) (R03662, EC 6.1.1.11). Catalysed by seryl-tRNA synthetase: ACH24_03125.
- L-Threonine => L-Threonyl-tRNA(Thr). ATP + L-Threonine + tRNA(Thr) <=> AMP + Diphosphate + L-Threonyl-tRNA(Thr) (R03663, EC 6.1.1.3). Catalysed by threonyl-tRNA synthetase: ACH24_03955.
- L-Tryptophan => L-Tryptophanyl-tRNA(Trp). ATP + L-Tryptophan + tRNA(Trp) <=> AMP + Diphosphate + L-Tryptophanyl-tRNA(Trp) (R03664, EC 6.1.1.2). Catalysed by tryptophanyl-tRNA synthetase: ACH24_00520.
- L-Valine => L-Valyl-tRNA(Val). ATP + L-Valine + tRNA(Val) <=> AMP + Diphosphate + L-Valyl-tRNA(Val) (R03665, EC 6.1.1.9). Catalysed by valyl-tRNA synthetase: ACH24_05440.
- L-Aspartate => L-Aspartyl-tRNA(Asp). tRNA(Asp) + L-Aspartate + ATP <=> L-Aspartyl-tRNA(Asp) + Diphosphate + AMP (R05577, EC 6.1.1.12). Catalysed by aspartyl-tRNA synthetase: ACH24_05820.
- L-Glutamate => L-Glutamyl-tRNA(Glu). tRNA(Glu) + L-Glutamate + ATP <=> L-Glutamyl-tRNA(Glu) + Diphosphate + AMP (R05578, EC 6.1.1.17). Catalysed by glutamyl-tRNA synthetase: ACH24_05420.
- L-Serine => L-Seryl-tRNA(Sec). ATP + L-Serine + tRNA(Sec) <=> AMP + Diphosphate + L-Seryl-tRNA(Sec) (R08218, EC 6.1.1.11). Catalysed by seryl-tRNA synthetase: ACH24_03125.

[Other genes on the map]
- ACH24_01370: tRNA-Ala [K14218]
- ACH24_06275: tRNA-Ala [K14218]
- ACH24_00360: tRNA-Arg [K14219]
- ACH24_00530: tRNA-Arg [K14219]
- ACH24_04025: tRNA-Arg [K14219]
- ACH24_01055: tRNA-Asn [K14220]
- ACH24_06190: tRNA-Asp [K14221]
- ACH24_01105: tRNA-Cys [K14222]
- ACH24_05760: tRNA-Gln [K14223]
- ACH24_05410: tRNA-Glu [K14224]
- ACH24_00180: tRNA-Gly [K14225]
- ACH24_01100: tRNA-Gly [K14225]
- ACH24_00525: tRNA-Gly [K14225]
- ACH24_04020: tRNA-His [K14226]
- ACH24_01365: tRNA-Ile [K14227]
- ACH24_06270: tRNA-Ile [K14227]
- ACH24_00960: tRNA-Leu [K14228]
- ACH24_01110: tRNA-Leu [K14228]
- ACH24_04015: tRNA-Leu [K14228]
- ACH24_06760: tRNA-Leu [K14228]
- ACH24_03105: tRNA-Lys [K14229]
- ACH24_00615: tRNA-Met [K14230]
- ACH24_05130: tRNA-Met [K14230]
- ACH24_06590: tRNA-Met [K14230]
- ACH24_04035: tRNA-Phe [K14231]
- ACH24_04030: tRNA-Pro [K14232]
- ACH24_02395: tRNA-Ser [K14233]
- ACH24_04495: tRNA-Ser [K14233]
- ACH24_04870: tRNA-Ser [K14233]
- ACH24_00185: tRNA-Thr [K14234]
- ACH24_06185: tRNA-Thr [K14234]
- ACH24_00195: tRNA-Trp [K14235]
- ACH24_00175: tRNA-Tyr [K14236]
- ACH24_03410: tRNA-Val [K14237]
- ACH24_04490: tRNA-Val [K14237]
- ACH24_01935: tRNA-Val [K14237]
